IMP biosynthesis via salvage pathway in Bifidobacterium ruminantium

Class: Purine metabolism. Proteins placed by automatic annotation (unreviewed entries).

Sub-pathway: IMP from hypoxanthine
Step 1 of 1: hypoxanthine phosphoribosyltransferase (EC 2.4.2.8). Genes: BRUM_0799 (A0A087CWK3)
  IMP + diphosphate = hypoxanthine + 5-phospho-alpha-D-ribose 1-diphosphate [RHEA:17973]
  GMP + diphosphate = guanine + 5-phospho-alpha-D-ribose 1-diphosphate [RHEA:25424]
